# Fatty acid biosynthesis - Streptomyces phytohabitans
KEGG pathway spih00061
Organism: Streptomyces phytohabitans (Prokaryotes > Bacteria > Actinomycetota > Streptomyces)
The steps and any description are KEGG's general ones. This genome's genes are matched to them by orthology.
Only part of this genome's gene assignments is listed here.
Class: Metabolism > Lipid metabolism

Reactions
Octadecanoyl-[acyl-carrier protein] => Oleoyl-[acyl-carrier protein]. Octadecanoyl-[acyl-carrier protein] + 2 Reduced ferredoxin + Oxygen + 2 H+ <=> Oleoyl-[acyl-carrier protein] + 2 Oxidized ferredoxin + 2 H2O (R03370, EC 1.14.19.2). Catalysed by acyl-[acyl-carrier protein] desaturase: ABXR15_12195.
Hexadecanoyl-[acp] => Hexadecenoyl-[acyl-carrier protein]. Hexadecanoyl-[acp] + 2 Reduced ferredoxin + Oxygen + 2 H+ <=> Hexadecenoyl-[acyl-carrier protein] + 2 Oxidized ferredoxin + 2 H2O (R08161, EC 1.14.19.2). Catalysed by acyl-[acyl-carrier protein] desaturase: ABXR15_12195.
